Spliceosome - Rhinolophus ferrumequinum (greater horseshoe bat)
KEGG pathway rfq03040
Organism: Rhinolophus ferrumequinum (greater horseshoe bat) (Eukaryotes > Animals > Mammals > Chiroptera)
Derived from the reference map by orthology, which does not show that the pathway is active here.
Class: Genetic Information Processing > Transcription

Genes:
  HSPA8 (117017248): heat shock cognate 71 kDa protein isoform X1 [K03283]
  117018010: heat shock 70 kDa protein 1 [K03283]
  117018018: heat shock 70 kDa protein 1 [K03283]
  HSPA1L (117018025): heat shock 70 kDa protein 1-like [K03283]
  117018030: heat shock 70 kDa protein 1A-like [K03283]
  117019993: heat shock cognate 71 kDa protein-like [K03283]
  117027721: heat shock cognate 71 kDa protein-like [K03283]
  117032481: heat shock cognate 71 kDa protein-like [K03283]
  SNW1 (117022904): LOW QUALITY PROTEIN: SNW domain-containing protein 1 [K06063]
  PPIE (117026931): peptidyl-prolyl cis-trans isomerase E isoform X1 [K09564; EC 5.2.1.8]
  PPIH (117026804): peptidyl-prolyl cis-trans isomerase H [K09567; EC 5.2.1.8]
  117028000: peptidyl-prolyl cis-trans isomerase H-like [K09567; EC 5.2.1.8]
  PRPF19 (117030310): pre-mRNA-processing factor 19 [K10599; EC 2.3.2.27]
  SNRPB (117016324): small nuclear ribonucleoprotein B and B' [K11086]
  SNRPD1 (117038687): small nuclear ribonucleoprotein D1 [K11087]
  SNRPD3 (117017400): small nuclear ribonucleoprotein D3 [K11088]
  SNRPA (117035096): U1 small nuclear ribonucleoprotein A [K11091]
  SNRPA1 (117018964): U2 small nuclear ribonucleoprotein A' [K11092]
  SNRNP70 (117034476): U1 small nuclear ribonucleoprotein 70kDa [K11093]
  SNRPB2 (117016221): U2 small nuclear ribonucleoprotein B'' [K11094]
  SNRPD2 (117034402): small nuclear ribonucleoprotein D2 [K11096]
  SNRPE (117014333): small nuclear ribonucleoprotein E [K11097]
  SNRPF (117029271): small nuclear ribonucleoprotein F [K11098]
  117026906: small nuclear ribonucleoprotein G [K11099]
  SNRPG (117033168): small nuclear ribonucleoprotein G [K11099]
  SART1 (117030184): U4/U6.U5 tri-snRNP-associated protein 1 [K11984]
  LSM2 (117015110): U6 snRNA-associated Sm-like protein LSm2 [K12621]
  117029288: U6 snRNA-associated Sm-like protein LSm3 [K12622]
  LSM3 (117037008): U6 snRNA-associated Sm-like protein LSm3 [K12622]
  LSM4 (117037936): U6 snRNA-associated Sm-like protein LSm4 [K12623]
  LSM5 (117012275): U6 snRNA-associated Sm-like protein LSm5 [K12624]
  LSM6 (117037468): U6 snRNA-associated Sm-like protein LSm6 [K12625]
  LSM7 (117037776): U6 snRNA-associated Sm-like protein LSm7 [K12626]
  117018144: U6 snRNA-associated Sm-like protein LSm8 [K12627]
  LSM8 (117018261): U6 snRNA-associated Sm-like protein LSm8 [K12627]
  117022750: U4/U6 small nuclear ribonucleoprotein PRP4 [K12662]
  PRPF4 (117031697): U4/U6 small nuclear ribonucleoprotein PRP4 [K12662]
  PPIL1 (117020891): peptidyl-prolyl cis-trans isomerase-like 1 [K12733; EC 5.2.1.8]
  117012728: heterogeneous nuclear ribonucleoprotein A1-like [K12741]
  117020252: heterogeneous nuclear ribonucleoprotein A1 [K12741]
  117033990: heterogeneous nuclear ribonucleoprotein A1-like [K12741]
  117038145: heterogeneous nuclear ribonucleoprotein A1-like [K12741]
  DDX46 (117016829): probable ATP-dependent RNA helicase DDX46 isoform X1 [K12811; EC 5.6.2.7]
  DDX39B (117020872): spliceosome RNA helicase DDX39B [K12812; EC 5.6.2.7]
  DHX16 (117020221): pre-mRNA-splicing factor ATP-dependent RNA helicase DHX16 [K12813; EC 5.6.2.6]
  DHX38 (117034422): pre-mRNA-splicing factor ATP-dependent RNA helicase PRP16 [K12815; EC 5.6.2.6]
  CDC40 (117020762): pre-mRNA-processing factor 17 [K12816]
  PRPF18 (117019202): pre-mRNA-splicing factor 18 [K12817]
  DHX8 (117012982): ATP-dependent RNA helicase DHX8 [K12818; EC 5.6.2.6]
  SLU7 (117016993): pre-mRNA-processing factor SLU7 [K12819]
  DHX15 (117022182): pre-mRNA-splicing factor ATP-dependent RNA helicase DHX15 [K12820; EC 5.6.2.6]
  PRPF40A (117025653): pre-mRNA-processing factor 40 [K12821]
  PRPF40B (117028468): pre-mRNA-processing factor 40 [K12821]
  RBM25 (117023000): RNA-binding protein 25 [K12822]
  DDX5 (117013095): probable ATP-dependent RNA helicase DDX5 [K12823; EC 5.6.2.7]
  TCERG1 (117016703): transcription elongation regulator 1 [K12824]
  SF3A1 (117017422): splicing factor 3A subunit 1 [K12825]
  SF3A2 (117037867): splicing factor 3A subunit 2 [K12826]
  SF3A3 (117027775): splicing factor 3A subunit 3 [K12827]
  SF3B1 (117026148): splicing factor 3B subunit 1 isoform X1 [K12828]
  SF3B2 (117030423): splicing factor 3B subunit 2 [K12829]
  SF3B3 (117034685): LOW QUALITY PROTEIN: splicing factor 3B subunit 3 [K12830]
  SF3B4 (117014958): splicing factor 3B subunit 4 [K12831]
  SF3B5 (117015143): splicing factor 3B subunit 5 [K12832]
  SF3B6 (117032985): pre-mRNA branch site protein p14 [K12833]
  PHF5A (117029189): PHD finger-like domain-containing protein 5A [K12834]
  DDX42 (117013393): ATP-dependent RNA helicase DDX42 [K12835; EC 5.6.2.7]
  U2AF1 (117036568): splicing factor U2AF 35 kDa subunit [K12836]
  U2AF2 (117035568): splicing factor U2AF 65 kDa subunit [K12837]
  PUF60 (117033855): poly(U)-binding-splicing factor PUF60 [K12838]
  SMNDC1 (117036401): survival of motor neuron-related-splicing factor 30 [K12839]
  RBM17 (117019204): splicing factor 45 [K12840]
  CHERP (117037808): calcium homeostasis endoplasmic reticulum protein [K12841]
  U2SURP (117035333): U2-associated protein SR140 [K12842]
  PRPF3 (117015115): U4/U6 small nuclear ribonucleoprotein PRP3 [K12843]
  PRPF31 (117034504): U4/U6 small nuclear ribonucleoprotein PRP31 [K12844]
  SNU13 (117028531): U4/U6 small nuclear ribonucleoprotein SNU13 [K12845]
  SNRNP27 (117032778): U4/U6.U5 tri-snRNP-associated protein 3 [K12846]
  USP39 (117032847): U4/U6.U5 tri-snRNP-associated protein 2 [K12847]
  ZMAT2 (117016783): U4/U6.U5 tri-snRNP component SNU23 [K12848]
  PRPF38A (117026610): pre-mRNA-splicing factor 38A [K12849]
  PRPF38B (117014914): pre-mRNA-splicing factor 38B [K12850]
  EFTUD2 (117013653): 116 kDa U5 small nuclear ribonucleoprotein component [K12852]
  SNRNP200 (117019289): U5 small nuclear ribonucleoprotein 200 kDa helicase [K12854; EC 5.6.2.6]
  PRPF6 (117015828): pre-mRNA-processing factor 6 [K12855]
  PRPF8 (117013118): pre-mRNA-processing factor 8 [K12856]
  SNRNP40 (117027769): Prp8 binding protein [K12857]
  DDX23 (117029077): probable ATP-dependent RNA helicase DDX23 [K12858; EC 5.6.2.7]
  TXNL4A (117038691): U5 snRNP protein, DIM1 family [K12859]
  CDC5L (117019126): cell division cycle 5-like protein [K12860]
  117033573: cell division cycle 5-like protein [K12860]
  117011810: LOW QUALITY PROTEIN: pre-mRNA-splicing factor SPF27-like [K12861]
  BCAS2 (117014290): pre-mRNA-splicing factor SPF27 [K12861]
  PLRG1 (117038243): pleiotropic regulator 1 isoform X1 [K12862]
  CWC15 (117031320): protein CWC15 [K12863]
  CTNNBL1 (117016080): beta-catenin-like protein 1 [K12864]
  PQBP1 (117023459): polyglutamine-binding protein 1 [K12865]
  WBP11 (117029204): WW domain-binding protein 11 [K12866]
  XAB2 (117037799): pre-mRNA-splicing factor SYF1 [K12867]
  SYF2 (117026539): pre-mRNA-splicing factor SYF2 [K12868]
  CRNKL1 (117015630): crooked neck-like protein 1 [K12869]
  ISY1 (117011774): pre-mRNA-splicing factor ISY1 [K12870]
  CCDC12 (117036642): coiled-coil domain-containing protein 12 [K12871]
  RBM22 (117016967): pre-mRNA-splicing factor RBM22/SLT11 [K12872]
  117019891: pre-mRNA-splicing factor RBM22/SLT11 [K12872]
  BUD31 (117024558): bud site selection protein 31 [K12873]
  AQR (117023437): intron-binding protein aquarius [K12874]
  ACIN1 (117023853): apoptotic chromatin condensation inducer in the nucleus [K12875]
  RBM8A (117014287): RNA-binding protein 8A [K12876]
  MAGOH (117026516): protein mago nashi [K12877]
  MAGOHB (117028642): protein mago nashi [K12877]
  THOC1 (117011919): THO complex subunit 1 [K12878]
  THOC2 (117021479): THO complex subunit 2 [K12879]
  THOC3 (117017095): THO complex subunit 3 [K12880]
  ALYREF (117013688): THO complex subunit 4 [K12881]
  NCBP1 (117031793): nuclear cap-binding protein subunit 1 [K12882]
  117020492: nuclear cap-binding protein subunit 2 [K12883]
  NCBP2 (117033828): nuclear cap-binding protein subunit 2 [K12883]
  NCBP2L (117036937): nuclear cap-binding protein subunit 2 [K12883]
  HNRNPC (117023355): heterogeneous nuclear ribonucleoproteins C1/C2 isoform X1 [K12884]
  RBMX (117025052): heterogeneous nuclear ribonucleoprotein G [K12885]
  117030919: heterogeneous nuclear ribonucleoprotein M [K12887]
  HNRNPM (117038348): heterogeneous nuclear ribonucleoprotein M [K12887]
  HNRNPU (117018588): heterogeneous nuclear ribonucleoprotein U [K12888]
  SRSF1 (117013289): serine/arginine-rich splicing factor 1 [K12890]
  SRSF2 (117013053): serine/arginine-rich splicing factor 2/8 [K12891]
  SRSF3 (117020149): serine/arginine-rich splicing factor 3 [K12892]
  117023408: serine/arginine-rich splicing factor 3 [K12892]
  SRSF6 (117016054): serine/arginine-rich splicing factor 4/5/6 [K12893]
  SRSF5 (117023704): serine/arginine-rich splicing factor 4/5/6 [K12893]
  SRSF4 (117026593): serine/arginine-rich splicing factor 4/5/6 [K12893]
  SRSF7 (117032903): serine/arginine-rich splicing factor 7 [K12896]
  TRA2A (117012191): transformer-2 protein homolog alpha isoform X1 [K12897]
  TRA2B (117034165): transformer-2 protein homolog beta isoform X1 [K12897]
  SRSF10 (117026651): serine\/arginine-rich splicing factor 10 isoform X1 [K12900]
  117029200: serine\/arginine-rich splicing factor 10-like [K12900]
  EIF4A3 (117013314): eukaryotic initiation factor 4A-III [K13025; EC 5.6.2.7]
  SF1 (117029916): splicing factor 1 [K13095]
  FUS (117019637): RNA-binding protein FUS [K13098]
  GPKOW (117028413): G patch domain and KOW motifs-containing protein [K13101]
  BUD13 (117031312): pre-mRNA-splicing factor CWC26 [K13106]
  RBMX2 (117022952): RNA-binding motif protein, X-linked 2 [K13107]
  SNIP1 (117026449): smad nuclear-interacting protein 1 [K13108]
  THOC5 (117017599): THO complex subunit 5 [K13174]
  THOC6 (117019449): THO complex subunit 6 [K13175]
  THOC7 (117036864): THO complex subunit 7 [K13176]
  117015474: U1 spliceosomal RNA [K14276]
  117012607: U2 spliceosomal RNA [K14277]
  117014147: U2 spliceosomal RNA [K14277]
  117014148: U2 spliceosomal RNA [K14277]
  117014150: U2 spliceosomal RNA [K14277]
  117015479: U5 spliceosomal RNA [K14279]
  117019345: U6 spliceosomal RNA [K14280]
  117021835: U6 spliceosomal RNA [K14280]
  117027906: U6 spliceosomal RNA [K14280]
  117030667: U6 spliceosomal RNA [K14280]
  CASC3 (117013781): protein CASC3 [K14323]
  SRSF9 (117017302): serine/arginine-rich splicing factor 9 [K21123]
  CWC25 (117013981): pre-mRNA-splicing factor CWC25 [K28450]
  YJU2 (117020121): splicing factor YJU2 [K28527]
